A KEGG organism pathway
Organism: Saccharothrix syringae (Prokaryotes > Bacteria > Actinomycetota > Saccharothrix)
Projected from a reference pathway through KEGG orthologs, so not all of it need apply to this organism.

## Reactions
Links L-Aspartate 4-semialdehyde and L-2,4-Diaminobutanoate. L-Glutamate + L-Aspartate 4-semialdehyde <=> 2-Oxoglutarate + L-2,4-Diaminobutanoate (R06977, EC 2.6.1.76). Catalysed by diaminobutyrate-2-oxoglutarate transaminase: ectB (EKG83_16105).
Links L-2,4-Diaminobutanoate and 1,3-Diaminopropane. L-2,4-Diaminobutanoate <=> 1,3-Diaminopropane + CO2 (R07650, EC 4.1.1.86). Catalysed by L-2,4-diaminobutyrate decarboxylase: EKG83_36060.
Cadaverine + FADH2 + Oxygen <=> N-Hydroxycadaverine + FAD + H2O (R13598, EC 1.14.13.-). Catalysed by putrescine/cadaverine/1,3-diaminopropane N-hydroxylase: EKG83_36075.

## Compounds on the reference map, across all species
L-Glutamate; L-Lysine; L-Serine; L-Ornithine; Putrescine; Citrate; 3,4-Dihydroxybenzoate; Spermidine; L-Aspartate 4-semialdehyde; D-Ornithine; 1,3-Diaminopropane; O-Phospho-L-serine; N6-Hydroxy-L-lysine; Cadaverine; 3-Dehydroshikimate; L-2,4-Diaminobutanoate; L-2,3-Diaminopropanoate; N6-Acetyl-N6-hydroxy-L-lysine; Aerobactin; Deferoxamine; N2-Citryl-N6-acetyl-N6-hydroxy-L-lysine; 3,4-Dihydroxybenzoyl-[aryl-carrier protein]; (3,4-Dihydroxybenzoyl)adenylate; N-Citryl-spermidine; N1-(3,4-Dihydroxybenzoyl)-N8-citryl spermidine; N-[(2S)-2-Amino-2-carboxyethyl]-L-glutamate; N8,N'8-Citryl-bis(spermidine); N1-(3,4-Dihydroxybenzoyl)-N8,N'8-citryl-bis(spermidine); 2-[(L-Alanin-3-ylcarbamoyl)methyl]-2-hydroxybutanedioate; 2-[(2-Aminoethylcarbamoyl)methyl]-2-hydroxybutanedioate; 2-[(L-Alanin-3-ylcarbamoyl)methyl]-3-(2-aminoethylcarbamoyl)-2-hydroxypropanoate; Staphyloferrin B; N5-Citryl-D-ornithine; Staphyloferrin A; Petrobactin; N-Hydroxyputrescine; Pre-putrebactin; Putrebactin; N1-Hydroxy-N1-succinylputrescine; N1-Hydroxy-N1-succinylcadaverine; Bisucaberin B; Bisucaberin; O-Citrylserine; N-Citryl-ethanolamine; Diaminobutyryl-citryl-ethanolamine; alpha-Ketoglutaryl-diaminobutyryl-citryl-ethanolamine; Diaminobutyryl-citryl-ethanolamino-alpha-ketoglutarate; Achromobactin; Vibrioferrin; 4-[[(3S)-4-Amino-3-hydroxybutyl]-hydroxyamino]-4-oxobutanoic acid; Alcaligin; N-Hydroxycadaverine; Desferrioxamine G1; Desferrioxamine E; N4-Hydroxy-1-aminopropane; N4-Acetyl-N4-hydroxy-1-aminopropane; N1-Citryl-N4-acetyl-N4-hydroxy-1-aminopropane; Schizokinen; Rhizobactin 1021; Alanyl-O-citryl-aminoehanol; N-Hydroxy-N-acetylcadaverine; Rhizoferrin; N-Citryputrescine; N-Citrylornithine; Pre-alcaligin

Name of this pathway: Biosynthesis of various siderophores - Saccharothrix syringae
KEGG pathway ssyi00975
Class: Metabolism > Biosynthesis of other secondary metabolites
